Organism: Rarobacter incanus. Proteins placed by automatic annotation (unreviewed entries).

Sub-pathway: D-fructose 6-phosphate from N-acetylneuraminate
Step 5 of 5: glucosamine-6-phosphate deaminase (EC 3.5.99.6). Genes: nagB (FB389_1973, A0A542SRN7)
  alpha-D-glucosamine 6-phosphate + H2O = beta-D-fructose 6-phosphate + NH4(+) [RHEA:12172]

Pathway: N-acetylneuraminate degradation (amino-sugar metabolism) in Rarobacter incanus.
